Proteasomal Pup-dependent pathway in Nocardioides soli

Class: Protein degradation. Proteins placed by automatic annotation (unreviewed entries).

Other members. Genes: pafA (FHU40_004588, A0A7W4VZM5), prcB (FHU40_004586, A0A7W4Z2R6), pup (FHU40_004585, A0A7W4Z367), prcA (FHU40_004587, A0A7W4Z4H5)
